Clusters of the STRING functional association network
Organism: Ophiocordyceps sp. camponotileonardi

Mixed, incl. Ribosomal protein S19, and Ribosomal protein L10e/L16: CP532_4829 (Uncharacterized protein); CP532_2839 (Ribosomal_L16 domain-containing protein); CP532_2744 (Uncharacterized protein); CP532_6698 (Uncharacterized protein); CP532_6375 (Uncharacterized protein)
Translation initiation factor activity: CP532_0370 (Uncharacterized protein); CP532_0974 (Tr-type G domain-containing protein); CP532_6857 (Uncharacterized protein); CP532_1655 (Eukaryotic translation initiation factor 3 subunit A); NIP1 (Eukaryotic translation initiation factor 3 subunit C); CP532_6863 (Uncharacterized protein); CP532_6080 (RRM domain-containing protein); CP532_5158 (Uncharacterized protein); CP532_1509 (Uncharacterized protein); CP532_2412 (Uncharacterized protein); CP532_1005 (Uncharacterized protein); CP532_4562 (Uncharacterized protein); CP532_6071 (Eukaryotic translation initiation factor 3 subunit L); CP532_2053 (Uncharacterized protein); CP532_3692 (eIF2B_5 domain-containing protein); CP532_0979 (Uncharacterized protein); INT6 (Eukaryotic translation initiation factor 3 subunit E); CP532_4864 (Eukaryotic translation initiation factor 3 subunit D); CP532_1954 (S1 motif domain-containing protein); CP532_3298 (Uncharacterized protein); PRT1 (Eukaryotic translation initiation factor 3 subunit B); TIF35 (Eukaryotic translation initiation factor 3 subunit G); TIF34 (Eukaryotic translation initiation factor 3 subunit I); CP532_6412 (Eukaryotic translation initiation factor 3 subunit M); CP532_1632 (MIF4G domain-containing protein); CP532_5544 (Uncharacterized protein); CP532_6163 (SUI1 domain-containing protein); CP532_3246 (Eukaryotic translation initiation factor 3 subunit K); CP532_6709 (Eukaryotic translation initiation factor 3 subunit H); CP532_1608 (W2 domain-containing protein); CP532_0525 (Uncharacterized protein); CP532_5803 (Eukaryotic translation initiation factor 3 subunit F); CP532_0612 (Uncharacterized protein)
Translation initiation factor activity: CP532_0370 (Uncharacterized protein); CP532_0974 (Tr-type G domain-containing protein); CP532_6857 (Uncharacterized protein); CP532_1655 (Eukaryotic translation initiation factor 3 subunit A); NIP1 (Eukaryotic translation initiation factor 3 subunit C); CP532_6863 (Uncharacterized protein); CP532_6080 (RRM domain-containing protein); CP532_1005 (Uncharacterized protein); CP532_4562 (Uncharacterized protein); CP532_6071 (Eukaryotic translation initiation factor 3 subunit L); CP532_3692 (eIF2B_5 domain-containing protein); CP532_0979 (Uncharacterized protein); INT6 (Eukaryotic translation initiation factor 3 subunit E); CP532_4864 (Eukaryotic translation initiation factor 3 subunit D); CP532_1954 (S1 motif domain-containing protein); CP532_3298 (Uncharacterized protein); PRT1 (Eukaryotic translation initiation factor 3 subunit B); TIF35 (Eukaryotic translation initiation factor 3 subunit G); TIF34 (Eukaryotic translation initiation factor 3 subunit I); CP532_6412 (Eukaryotic translation initiation factor 3 subunit M); CP532_1632 (MIF4G domain-containing protein); CP532_5544 (Uncharacterized protein); CP532_6163 (SUI1 domain-containing protein); CP532_3246 (Eukaryotic translation initiation factor 3 subunit K); CP532_6709 (Eukaryotic translation initiation factor 3 subunit H); CP532_1608 (W2 domain-containing protein); CP532_0525 (Uncharacterized protein); CP532_5803 (Eukaryotic translation initiation factor 3 subunit F)
Eukaryotic 48S preinitiation complex: CP532_0370 (Uncharacterized protein); CP532_0974 (Tr-type G domain-containing protein); CP532_1655 (Eukaryotic translation initiation factor 3 subunit A); NIP1 (Eukaryotic translation initiation factor 3 subunit C); CP532_6071 (Eukaryotic translation initiation factor 3 subunit L); CP532_3692 (eIF2B_5 domain-containing protein); INT6 (Eukaryotic translation initiation factor 3 subunit E); CP532_4864 (Eukaryotic translation initiation factor 3 subunit D); CP532_1954 (S1 motif domain-containing protein); PRT1 (Eukaryotic translation initiation factor 3 subunit B); TIF35 (Eukaryotic translation initiation factor 3 subunit G); TIF34 (Eukaryotic translation initiation factor 3 subunit I); CP532_6412 (Eukaryotic translation initiation factor 3 subunit M); CP532_3246 (Eukaryotic translation initiation factor 3 subunit K); CP532_6709 (Eukaryotic translation initiation factor 3 subunit H); CP532_1608 (W2 domain-containing protein); CP532_0525 (Uncharacterized protein); CP532_5803 (Eukaryotic translation initiation factor 3 subunit F)
Eukaryotic translation initiation factor 3 complex: CP532_0370 (Uncharacterized protein); CP532_1655 (Eukaryotic translation initiation factor 3 subunit A); NIP1 (Eukaryotic translation initiation factor 3 subunit C); CP532_6071 (Eukaryotic translation initiation factor 3 subunit L); INT6 (Eukaryotic translation initiation factor 3 subunit E); CP532_4864 (Eukaryotic translation initiation factor 3 subunit D); PRT1 (Eukaryotic translation initiation factor 3 subunit B); TIF35 (Eukaryotic translation initiation factor 3 subunit G); TIF34 (Eukaryotic translation initiation factor 3 subunit I); CP532_6412 (Eukaryotic translation initiation factor 3 subunit M); CP532_3246 (Eukaryotic translation initiation factor 3 subunit K); CP532_6709 (Eukaryotic translation initiation factor 3 subunit H); CP532_5803 (Eukaryotic translation initiation factor 3 subunit F)
Mixed, incl. Protein tyrosine phosphatase activity, and Polysaccharide deacetylase: CP532_3851 (Uncharacterized protein); CP532_0376 (Alternative oxidase); CP532_4849 (Uncharacterized protein); CP532_1091 (TRP_N domain-containing protein); CP532_1511 (Uncharacterized protein); CP532_1757 (Uncharacterized protein); CP532_0786 (Putative heat-labile enterotoxi); CP532_2584 (Uncharacterized protein); CP532_6341 (Uncharacterized protein); CP532_4966 (MHYT domain-containing protein); CP532_4508 (NodB homology domain-containing protein); CP532_2601 (Uncharacterized protein); CP532_4599 (Uncharacterized protein); CP532_6938 (Uncharacterized protein); CP532_4189 (Uncharacterized protein); CP532_1431 (Uncharacterized protein); CP532_1492 (Protein kinase domain-containing protein); CP532_2186 (Uncharacterized protein); CP532_3494 (AB hydrolase-1 domain-containing protein); CP532_1635 (Uncharacterized protein); CP532_4592 (MHYT domain-containing protein); CP532_3970 (Uncharacterized protein); CP532_3502 (NodB homology domain-containing protein); CP532_1940 (Uncharacterized protein); CP532_3215 (Uncharacterized protein); CP532_3306 (NodB homology domain-containing protein); CP532_0168 (Uncharacterized protein); CP532_3534 (PH domain-containing protein); CP532_4648 (PBP_domain domain-containing protein); CP532_6841 (D-ser_dehydrat domain-containing protein); CP532_7005 (BRO1 domain-containing protein); CP532_6593 (Uncharacterized protein); CP532_2783 (Stress response protein NST1); CP532_5100 (Uncharacterized protein); CP532_3603 (Uncharacterized protein); CP532_0305 (Uncharacterized protein); CP532_6139 (TRP_N domain-containing protein); CP532_6393 (Putative heat-labile enterotoxin); CP532_6688 (HTH myb-type domain-containing protein); CP532_6192 (SH3 domain-containing protein); CP532_6177 (Uncharacterized protein); CP532_0163 (Uncharacterized protein); CP532_4252 (CDT1_C domain-containing protein); CP532_5501 (Uncharacterized protein); CP532_0294 (Uncharacterized protein); CP532_0659 (Uncharacterized protein); CP532_1868 (Putative heat-labile enterotoxin); CP532_0515 (Uncharacterized protein); CP532_5892 (Uncharacterized protein); CP532_3781 (Uncharacterized protein); CP532_3829 (Uncharacterized protein); CP532_6262 (HET domain-containing protein); CP532_3802 (Uncharacterized protein); CP532_2278 (Uncharacterized protein); CP532_4043 (NmrA domain-containing protein); CP532_6142 (Putative heat-labile enterotoxin)
Eukaryotic translation initiation factor 3 complex: NIP1 (Eukaryotic translation initiation factor 3 subunit C); CP532_6071 (Eukaryotic translation initiation factor 3 subunit L); INT6 (Eukaryotic translation initiation factor 3 subunit E); CP532_4864 (Eukaryotic translation initiation factor 3 subunit D); TIF35 (Eukaryotic translation initiation factor 3 subunit G); CP532_6412 (Eukaryotic translation initiation factor 3 subunit M); CP532_6709 (Eukaryotic translation initiation factor 3 subunit H); CP532_5803 (Eukaryotic translation initiation factor 3 subunit F)
Mixed, incl. Protein tyrosine phosphatase activity, and Polysaccharide deacetylase: CP532_3851 (Uncharacterized protein); CP532_0376 (Alternative oxidase); CP532_4849 (Uncharacterized protein); CP532_1091 (TRP_N domain-containing protein); CP532_1511 (Uncharacterized protein); CP532_1757 (Uncharacterized protein); CP532_0786 (Putative heat-labile enterotoxi); CP532_2584 (Uncharacterized protein); CP532_6341 (Uncharacterized protein); CP532_4966 (MHYT domain-containing protein); CP532_4508 (NodB homology domain-containing protein); CP532_2601 (Uncharacterized protein); CP532_4599 (Uncharacterized protein); CP532_6938 (Uncharacterized protein); CP532_4189 (Uncharacterized protein); CP532_1431 (Uncharacterized protein); CP532_1492 (Protein kinase domain-containing protein); CP532_2186 (Uncharacterized protein); CP532_3494 (AB hydrolase-1 domain-containing protein); CP532_1635 (Uncharacterized protein); CP532_4592 (MHYT domain-containing protein); CP532_3970 (Uncharacterized protein); CP532_3502 (NodB homology domain-containing protein); CP532_1940 (Uncharacterized protein); CP532_3215 (Uncharacterized protein); CP532_3306 (NodB homology domain-containing protein); CP532_4648 (PBP_domain domain-containing protein); CP532_6841 (D-ser_dehydrat domain-containing protein); CP532_7005 (BRO1 domain-containing protein); CP532_6593 (Uncharacterized protein); CP532_2783 (Stress response protein NST1); CP532_5100 (Uncharacterized protein); CP532_3603 (Uncharacterized protein); CP532_6139 (TRP_N domain-containing protein); CP532_6393 (Putative heat-labile enterotoxin); CP532_6688 (HTH myb-type domain-containing protein); CP532_6192 (SH3 domain-containing protein); CP532_6177 (Uncharacterized protein); CP532_0163 (Uncharacterized protein); CP532_4252 (CDT1_C domain-containing protein); CP532_5501 (Uncharacterized protein); CP532_0659 (Uncharacterized protein); CP532_1868 (Putative heat-labile enterotoxin); CP532_0515 (Uncharacterized protein); CP532_5892 (Uncharacterized protein); CP532_3781 (Uncharacterized protein); CP532_3829 (Uncharacterized protein); CP532_6262 (HET domain-containing protein); CP532_3802 (Uncharacterized protein); CP532_2278 (Uncharacterized protein)
Eukaryotic translation initiation factor 4F complex, and Ribosomal small subunit binding: CP532_6080 (RRM domain-containing protein); CP532_1005 (Uncharacterized protein); CP532_4562 (Uncharacterized protein); CP532_0979 (Uncharacterized protein); CP532_1632 (MIF4G domain-containing protein); CP532_5544 (Uncharacterized protein)
Mixed, incl. Protein tyrosine phosphatase activity, and Polysaccharide deacetylase: CP532_3851 (Uncharacterized protein); CP532_0376 (Alternative oxidase); CP532_4849 (Uncharacterized protein); CP532_1091 (TRP_N domain-containing protein); CP532_1757 (Uncharacterized protein); CP532_0786 (Putative heat-labile enterotoxi); CP532_6341 (Uncharacterized protein); CP532_4966 (MHYT domain-containing protein); CP532_4508 (NodB homology domain-containing protein); CP532_4599 (Uncharacterized protein); CP532_4189 (Uncharacterized protein); CP532_1431 (Uncharacterized protein); CP532_1492 (Protein kinase domain-containing protein); CP532_2186 (Uncharacterized protein); CP532_3494 (AB hydrolase-1 domain-containing protein); CP532_1635 (Uncharacterized protein); CP532_4592 (MHYT domain-containing protein); CP532_3970 (Uncharacterized protein); CP532_3502 (NodB homology domain-containing protein); CP532_1940 (Uncharacterized protein); CP532_3215 (Uncharacterized protein); CP532_3306 (NodB homology domain-containing protein); CP532_4648 (PBP_domain domain-containing protein); CP532_6841 (D-ser_dehydrat domain-containing protein); CP532_7005 (BRO1 domain-containing protein); CP532_6593 (Uncharacterized protein); CP532_2783 (Stress response protein NST1); CP532_5100 (Uncharacterized protein); CP532_3603 (Uncharacterized protein); CP532_6139 (TRP_N domain-containing protein); CP532_6393 (Putative heat-labile enterotoxin); CP532_6688 (HTH myb-type domain-containing protein); CP532_6192 (SH3 domain-containing protein); CP532_6177 (Uncharacterized protein); CP532_0163 (Uncharacterized protein); CP532_4252 (CDT1_C domain-containing protein); CP532_0659 (Uncharacterized protein); CP532_1868 (Putative heat-labile enterotoxin); CP532_5892 (Uncharacterized protein); CP532_3781 (Uncharacterized protein); CP532_3829 (Uncharacterized protein); CP532_6262 (HET domain-containing protein); CP532_3802 (Uncharacterized protein); CP532_2278 (Uncharacterized protein)
Small-subunit processome, and Ribosomal small subunit biogenesis: CP532_4521 (Uncharacterized protein); CP532_5218 (MI domain-containing protein); CP532_3854 (Uncharacterized protein); CP532_0934 (U3 small nucleolar ribonucleoprotein protein MPP10); CP532_4667 (Uncharacterized protein); CP532_4361 (Brix domain-containing protein); CP532_3728 (WD_REPEATS_REGION domain-containing protein); CP532_0254 (WD_REPEATS_REGION domain-containing protein); CP532_0222 (Sas10 domain-containing protein); CP532_3685 (Fcf2 domain-containing protein); CP532_2161 (Uncharacterized protein); CP532_4795 (Uncharacterized protein); CP532_2713 (Uncharacterized protein); CP532_0813 (U3 small nucleolar RNA-associated protein 11); CP532_1550 (Ribosome biogenesis protein NOP53); CP532_5188 (Uncharacterized protein); CP532_0433 (Uncharacterized protein); CP532_5381 (U3 small nucleolar RNA-associated protein 22); CP532_3565 (Uncharacterized protein); CP532_3662 (KRR1 small subunit processome component); CP532_3118 (Uncharacterized protein); CP532_6033 (WD_REPEATS_REGION domain-containing protein); CP532_1341 (Uncharacterized protein); CP532_4304 (Uncharacterized protein); CP532_5715 (CBF domain-containing protein); CP532_3101 (WD_REPEATS_REGION domain-containing protein); CP532_5090 (Uncharacterized protein); CP532_1014 (WD_REPEATS_REGION domain-containing protein); CP532_5318 (Uncharacterized protein); CP532_5276 (Bms1-type G domain-containing protein); CP532_6740 (WD_REPEATS_REGION domain-containing protein); CP532_3798 (Uncharacterized protein); CP532_4278 (Uncharacterized protein); CP532_3470 (WD_REPEATS_REGION domain-containing protein); CP532_0734 (Uncharacterized protein); CP532_3830 (WD_REPEATS_REGION domain-containing protein); CP532_6394 (S4 RNA-binding domain-containing protein); CP532_5802 (WD_REPEATS_REGION domain-containing protein); CP532_5816 (U3 small nucleolar RNA-associated protein 25); CP532_1732 (Nop domain-containing protein); CP532_3431 (BP28CT domain-containing protein); CP532_5424 (Uncharacterized protein); CP532_0344 (S4 RNA-binding domain-containing protein); CP532_5626 (PINc domain-containing protein); CP532_0679 (Uncharacterized protein); CP532_0590 (G-patch domain-containing protein); CP532_6653 (WD_REPEATS_REGION domain-containing protein); CP532_5832 (Nop domain-containing protein); CP532_2968 (Ribonucloprotein); NAT10 (RNA cytidine acetyltransferase); CP532_6143 (NUC153 domain-containing protein); CP532_2223 (Utp12 domain-containing protein); CP532_0553 (DRIM domain-containing protein); CP532_6152 (RNA helicase)
Small-subunit processome, and Maturation of SSU-rRNA: CP532_4521 (Uncharacterized protein); CP532_3854 (Uncharacterized protein); CP532_0934 (U3 small nucleolar ribonucleoprotein protein MPP10); CP532_4667 (Uncharacterized protein); CP532_4361 (Brix domain-containing protein); CP532_3728 (WD_REPEATS_REGION domain-containing protein); CP532_0254 (WD_REPEATS_REGION domain-containing protein); CP532_0222 (Sas10 domain-containing protein); CP532_3685 (Fcf2 domain-containing protein); CP532_4795 (Uncharacterized protein); CP532_2713 (Uncharacterized protein); CP532_0813 (U3 small nucleolar RNA-associated protein 11); CP532_5188 (Uncharacterized protein); CP532_0433 (Uncharacterized protein); CP532_5381 (U3 small nucleolar RNA-associated protein 22); CP532_3565 (Uncharacterized protein); CP532_3662 (KRR1 small subunit processome component); CP532_3118 (Uncharacterized protein); CP532_6033 (WD_REPEATS_REGION domain-containing protein); CP532_1341 (Uncharacterized protein); CP532_4304 (Uncharacterized protein); CP532_5715 (CBF domain-containing protein); CP532_3101 (WD_REPEATS_REGION domain-containing protein); CP532_5090 (Uncharacterized protein); CP532_1014 (WD_REPEATS_REGION domain-containing protein); CP532_5318 (Uncharacterized protein); CP532_5276 (Bms1-type G domain-containing protein); CP532_6740 (WD_REPEATS_REGION domain-containing protein); CP532_3798 (Uncharacterized protein); CP532_4278 (Uncharacterized protein); CP532_3470 (WD_REPEATS_REGION domain-containing protein); CP532_0734 (Uncharacterized protein); CP532_3830 (WD_REPEATS_REGION domain-containing protein); CP532_6394 (S4 RNA-binding domain-containing protein); CP532_5802 (WD_REPEATS_REGION domain-containing protein); CP532_5816 (U3 small nucleolar RNA-associated protein 25); CP532_1732 (Nop domain-containing protein); CP532_3431 (BP28CT domain-containing protein); CP532_5424 (Uncharacterized protein); CP532_0344 (S4 RNA-binding domain-containing protein); CP532_5626 (PINc domain-containing protein); CP532_0679 (Uncharacterized protein); CP532_0590 (G-patch domain-containing protein); CP532_6653 (WD_REPEATS_REGION domain-containing protein); CP532_5832 (Nop domain-containing protein); CP532_2968 (Ribonucloprotein); NAT10 (RNA cytidine acetyltransferase); CP532_2223 (Utp12 domain-containing protein); CP532_0553 (DRIM domain-containing protein)
Small-subunit processome, and Maturation of SSU-rRNA: CP532_4521 (Uncharacterized protein); CP532_3854 (Uncharacterized protein); CP532_0934 (U3 small nucleolar ribonucleoprotein protein MPP10); CP532_4667 (Uncharacterized protein); CP532_4361 (Brix domain-containing protein); CP532_3728 (WD_REPEATS_REGION domain-containing protein); CP532_0254 (WD_REPEATS_REGION domain-containing protein); CP532_0222 (Sas10 domain-containing protein); CP532_3685 (Fcf2 domain-containing protein); CP532_4795 (Uncharacterized protein); CP532_2713 (Uncharacterized protein); CP532_0813 (U3 small nucleolar RNA-associated protein 11); CP532_5188 (Uncharacterized protein); CP532_5381 (U3 small nucleolar RNA-associated protein 22); CP532_3662 (KRR1 small subunit processome component); CP532_6033 (WD_REPEATS_REGION domain-containing protein); CP532_1341 (Uncharacterized protein); CP532_4304 (Uncharacterized protein); CP532_5715 (CBF domain-containing protein); CP532_3101 (WD_REPEATS_REGION domain-containing protein); CP532_5090 (Uncharacterized protein); CP532_1014 (WD_REPEATS_REGION domain-containing protein); CP532_5276 (Bms1-type G domain-containing protein); CP532_6740 (WD_REPEATS_REGION domain-containing protein); CP532_4278 (Uncharacterized protein); CP532_3470 (WD_REPEATS_REGION domain-containing protein); CP532_0734 (Uncharacterized protein); CP532_3830 (WD_REPEATS_REGION domain-containing protein); CP532_6394 (S4 RNA-binding domain-containing protein); CP532_5802 (WD_REPEATS_REGION domain-containing protein); CP532_1732 (Nop domain-containing protein); CP532_3431 (BP28CT domain-containing protein); CP532_5424 (Uncharacterized protein); CP532_0344 (S4 RNA-binding domain-containing protein); CP532_5626 (PINc domain-containing protein); CP532_0679 (Uncharacterized protein); CP532_0590 (G-patch domain-containing protein); CP532_6653 (WD_REPEATS_REGION domain-containing protein); CP532_5832 (Nop domain-containing protein); CP532_2968 (Ribonucloprotein); NAT10 (RNA cytidine acetyltransferase); CP532_2223 (Utp12 domain-containing protein); CP532_0553 (DRIM domain-containing protein)
Mixed, incl. Protein tyrosine phosphatase activity, and Polysaccharide deacetylase: CP532_3851 (Uncharacterized protein); CP532_0376 (Alternative oxidase); CP532_4849 (Uncharacterized protein); CP532_1091 (TRP_N domain-containing protein); CP532_1757 (Uncharacterized protein); CP532_0786 (Putative heat-labile enterotoxi); CP532_6341 (Uncharacterized protein); CP532_4966 (MHYT domain-containing protein); CP532_4508 (NodB homology domain-containing protein); CP532_4599 (Uncharacterized protein); CP532_4189 (Uncharacterized protein); CP532_1431 (Uncharacterized protein); CP532_1492 (Protein kinase domain-containing protein); CP532_2186 (Uncharacterized protein); CP532_3494 (AB hydrolase-1 domain-containing protein); CP532_1635 (Uncharacterized protein); CP532_4592 (MHYT domain-containing protein); CP532_3970 (Uncharacterized protein); CP532_3502 (NodB homology domain-containing protein); CP532_1940 (Uncharacterized protein); CP532_3215 (Uncharacterized protein); CP532_3306 (NodB homology domain-containing protein); CP532_6841 (D-ser_dehydrat domain-containing protein); CP532_7005 (BRO1 domain-containing protein); CP532_6593 (Uncharacterized protein); CP532_5100 (Uncharacterized protein); CP532_3603 (Uncharacterized protein); CP532_6139 (TRP_N domain-containing protein); CP532_6393 (Putative heat-labile enterotoxin); CP532_6688 (HTH myb-type domain-containing protein); CP532_6192 (SH3 domain-containing protein); CP532_6177 (Uncharacterized protein); CP532_0163 (Uncharacterized protein); CP532_1868 (Putative heat-labile enterotoxin); CP532_5892 (Uncharacterized protein); CP532_3829 (Uncharacterized protein); CP532_6262 (HET domain-containing protein); CP532_3802 (Uncharacterized protein); CP532_2278 (Uncharacterized protein)
Small-subunit processome, and AARP2CN (NUC121) domain: CP532_0934 (U3 small nucleolar ribonucleoprotein protein MPP10); CP532_4667 (Uncharacterized protein); CP532_4361 (Brix domain-containing protein); CP532_3728 (WD_REPEATS_REGION domain-containing protein); CP532_0254 (WD_REPEATS_REGION domain-containing protein); CP532_4795 (Uncharacterized protein); CP532_2713 (Uncharacterized protein); CP532_5188 (Uncharacterized protein); CP532_5381 (U3 small nucleolar RNA-associated protein 22); CP532_6033 (WD_REPEATS_REGION domain-containing protein); CP532_4304 (Uncharacterized protein); CP532_3101 (WD_REPEATS_REGION domain-containing protein); CP532_5276 (Bms1-type G domain-containing protein); CP532_6740 (WD_REPEATS_REGION domain-containing protein); CP532_4278 (Uncharacterized protein); CP532_3470 (WD_REPEATS_REGION domain-containing protein); CP532_3830 (WD_REPEATS_REGION domain-containing protein); CP532_5802 (WD_REPEATS_REGION domain-containing protein); CP532_1732 (Nop domain-containing protein); CP532_3431 (BP28CT domain-containing protein); CP532_0344 (S4 RNA-binding domain-containing protein); CP532_0679 (Uncharacterized protein); CP532_5832 (Nop domain-containing protein); CP532_2968 (Ribonucloprotein); NAT10 (RNA cytidine acetyltransferase); CP532_2223 (Utp12 domain-containing protein)
90S preribosome, and rRNA 2-O-methylation: CP532_0934 (U3 small nucleolar ribonucleoprotein protein MPP10); CP532_4667 (Uncharacterized protein); CP532_4361 (Brix domain-containing protein); CP532_0254 (WD_REPEATS_REGION domain-containing protein); CP532_5188 (Uncharacterized protein); CP532_5381 (U3 small nucleolar RNA-associated protein 22); CP532_4304 (Uncharacterized protein); CP532_3101 (WD_REPEATS_REGION domain-containing protein); CP532_5276 (Bms1-type G domain-containing protein); CP532_6740 (WD_REPEATS_REGION domain-containing protein); CP532_4278 (Uncharacterized protein); CP532_3470 (WD_REPEATS_REGION domain-containing protein); CP532_3830 (WD_REPEATS_REGION domain-containing protein); CP532_1732 (Nop domain-containing protein); CP532_3431 (BP28CT domain-containing protein); CP532_0344 (S4 RNA-binding domain-containing protein); CP532_2223 (Utp12 domain-containing protein)
Mixed, incl. Pwp2p-containing subcomplex of 90S preribosome, and t-UTP complex: CP532_0934 (U3 small nucleolar ribonucleoprotein protein MPP10); CP532_4667 (Uncharacterized protein); CP532_0254 (WD_REPEATS_REGION domain-containing protein); CP532_5381 (U3 small nucleolar RNA-associated protein 22); CP532_4304 (Uncharacterized protein); CP532_3101 (WD_REPEATS_REGION domain-containing protein); CP532_6740 (WD_REPEATS_REGION domain-containing protein); CP532_3470 (WD_REPEATS_REGION domain-containing protein); CP532_3830 (WD_REPEATS_REGION domain-containing protein); CP532_1732 (Nop domain-containing protein); CP532_3431 (BP28CT domain-containing protein); CP532_2223 (Utp12 domain-containing protein)
